Organism: Liquorilactobacillus uvarum DSM 19971. Proteins placed by automatic annotation (unreviewed entries).

Member: thymidylate synthase (EC 2.1.1.45). Genes: thyA (FD20_GL001608, A0A0R1QC17)
  dUMP + (6R)-5,10-methylene-5,6,7,8-tetrahydrofolate = 7,8-dihydrofolate + dTMP [RHEA:12104]

Pathway: dTTP biosynthesis (pyrimidine metabolism) in Liquorilactobacillus uvarum DSM 19971.
